Isoleucine, leucine, valine biosynthesis in Formicincola oecophyllae F3b2

Genome GCF_006542395.2 (Alphaproteobacteria); 3 of 11 orthologous groups present.

- IlvD, Dihydroxyacid dehydratase (COG0129; EC 4.2.1.9): E3E12_RS07580 (WP_141443749.1, 629 aa)
  (2R)-2,3-dihydroxy-3-methylbutanoate = 3-methyl-2-oxobutanoate + H2O
- IlvE, Branched-chain amino acid aminotransferase (COG0115; EC 2.6.1.42): E3E12_RS03280 (WP_168194369.1, 306 aa), E3E12_RS05175 (WP_141443372.1, 372 aa)
  L-leucine + 2-oxoglutarate = 4-methyl-2-oxopentanoate + L-glutamate
- AspB, Alanine aminotransferase (COG0436; EC 2.6.1.2): E3E12_RS01140 (WP_141442671.1, 422 aa), E3E12_RS01145 (WP_141443977.1, 406 aa)
  L-alanine + 2-oxoglutarate = pyruvate + L-glutamate
Not found in this genome: IlvA (COG1171), IlvB (COG0028), IlvH (COG0440), IlvC (COG0059), LeuA (COG0119), LeuC (COG0065), LeuD (COG0066), TyrB (COG1448)
